EMBL GEMs Sunxiuqinia dokdonensis DH1: Vitamins and Cofactor Biosynthesis
Organism: Sunxiuqinia dokdonensis DH1
7 reactions and 5 genes.
The model file names no subsystems; reactions are grouped by the subsystem or pathway that their identifiers have in BiGG, VMH, KEGG or MetaCyc, so a group may be only a fragment of its pathway.

1. Acyl Carrier Protein Synthase (ACPS), EC 3.6.1.-
   CoA + H2O → 2 H+ + Pantetheine 4'-phosphate + Adenosine 3',5'-bisphosphate  (cytosol)
   Genes: WP_053179172.1

2. Oxygen Independent coproporphyrinogen-III oxidase (CPPPGOAN2)
   2 S-Adenosyl-L-methionine + Coproporphyrinogen III + 2 NADPH + 2 Ferredoxin (oxidized form 4:2) → 2 CO2 + 2 5'-Deoxyadenosine + 2 H+ + 2 L-Methionine + 2 NADP+ + Protoporphyrinogen IX + 2 Ferredoxin (reduced form 4:2)  (cytosol)
   Genes: WP_053185741.1

3. Protoporphyrinogen oxidase (anaerobic, FAD) (PPPGO4)
   3 FAD + Protoporphyrinogen IX → 3 FADH2 + Protoporphyrin  (cytosol)
   Genes: WP_053181295.1

4. Hydroxymethylpyrimidine kinase (CTP) (HMPK2)
   4-Amino-5-hydroxymethyl-2-methylpyrimidine + CTP → 4-Amino-2-methyl-5-phosphomethylpyrimidine + CDP + H+  (cytosol)
   Genes: WP_053180678.1

5. Hydroxymethylpyrimidine kinase (UTP) (HMPK3)
   4-Amino-5-hydroxymethyl-2-methylpyrimidine + UTP → 4-Amino-2-methyl-5-phosphomethylpyrimidine + H+ + UDP  (cytosol)
   Genes: WP_053180678.1

6. Hydroxymethylpyrimidine kinase (GTP) (HMPK4)
   4-Amino-5-hydroxymethyl-2-methylpyrimidine + GTP → 4-Amino-2-methyl-5-phosphomethylpyrimidine + GDP + H+  (cytosol)
   Genes: WP_053180678.1

7. Phosphopantothenate-cysteine ligase (PPNCL), EC 6.3.2.5
   D-4'-Phosphopantothenate + CTP + L-Cysteine → N-((R)-4-Phosphopantothenoyl)-L-cysteine + CDP + H+ + Phosphate  (cytosol)
   Genes: WP_053181944.1

Genes: WP_053179172.1, WP_053185741.1, WP_053180678.1, WP_053181944.1, WP_053181295.1